nitrate reduction II (assimilatory)

Organism: Medicago truncatula
Source: MtruncatulaCyc table of 20230103 (computationally predicted pathway/genome database)

Identifier: PWY-381
Synonyms: nitrate assimilation
Pathway class: Nitrate Reduction
Evidence in the reference record: computational

Summary (from the reference record of this pathway):
In plants, nitrate is an important source of nitrogen. Nitrate assimilation begins with the uptake of nitrate from the soil by the root. Root epidermal and cortical cells are the first to actively transport nitrate into their cytosols. Nitrate then crosses the endodermis of the root and is released into the xylem. After long distance transport up the xylem, nitrate is again actively transported into the cells of the leaf. Once in the cell, nitrate can be stored in the vacuole (due to toxicity) or reduced to nitrite by the enzyme nitrate reductase (NR). Nitrite is transported into the chloroplast, where it is reduced to ammonia by nitrite reductase (NiR). The final step of the pathway is the incorporation of ammonia into glutamine by glutamine synthetase.

Reactions in order:
1. H+ + nitrate + NADH => nitrite + H2O + NAD+ (EC 1.7.1.1; NITRATE-REDUCTASE-NADH-RXN)
   enzyme: nitrate reductase, encoded by MtrunA17_Chr3g0115131, MtrunA17_Chr3g0115151, MtrunA17_Chr5g0424491
2. nitrite + 6 reduced ferredoxin [iron-sulfur] cluster + 8 H+ => ammonium + 2 H2O + 6 oxidized ferredoxin [iron-sulfur] cluster (EC 1.7.7.1; FERREDOXIN--NITRITE-REDUCTASE-RXN)
   enzyme: ferredoxin--nitrite reductase, encoded by MtrunA17_Chr4g0044831
3. ammonium + L-glutamate + ATP => H+ + L-glutamine + ADP + phosphate (EC 6.3.1.2; GLUTAMINESYN-RXN)
   enzyme: glutamine synthetase, encoded by MtrunA17_Chr1g0179971, MtrunA17_Chr1g0180001, MtrunA17_Chr1g0180151, MtrunA17_Chr1g0180191, MtrunA17_Chr1g0180211, MtrunA17_Chr2g0287181, MtrunA17_Chr2g0287211, MtrunA17_Chr3g0091051, MtrunA17_Chr3g0091091, MtrunA17_Chr3g0110261, MtrunA17_Chr5g0434471, MtrunA17_Chr6g0471351, MtrunA17_Chr6g0479141, MtrunA17_Chr8g0364341

Genes (18): MtrunA17_Chr3g0115131, MtrunA17_Chr3g0115151, MtrunA17_Chr5g0424491, MtrunA17_Chr4g0044831, MtrunA17_Chr1g0179971, MtrunA17_Chr1g0180001, MtrunA17_Chr1g0180151, MtrunA17_Chr1g0180191, MtrunA17_Chr1g0180211, MtrunA17_Chr2g0287181, MtrunA17_Chr2g0287211, MtrunA17_Chr3g0091051, MtrunA17_Chr3g0091091, MtrunA17_Chr3g0110261, MtrunA17_Chr5g0434471, MtrunA17_Chr6g0471351, MtrunA17_Chr6g0479141, MtrunA17_Chr8g0364341
